gibberellin biosynthesis I (non C-3, non C-13 hydroxylation)

Organism: Thellungiella parvula
Source: TparvulaCyc enzyme list, placed on PMN pathways by enzyme name (computationally predicted pathway/genome database)

Reactions in order:
1. gibberellin A12 + 2-oxoglutarate + dioxygen => gibberellin A15 (open lactone form) + succinate + CO2 (EC 1.14.11; RXN1F-162)
   enzyme: (gibberellin-12), 2-oxoglutarate:oxygen oxidoreductase, encoded by TP6G35690, TP5G00240, TP7G21270, TP7G23440, TP1G33360, TP2G25360, TP6G13510, TP6G14060
2. gibberellin A15 (open lactone form) + dioxygen + 2-oxoglutarate => gibberellin A24 + H2O + CO2 + succinate (EC 1.14.11; RXN1F-163)
   enzyme: (gibberellin-15), 2-oxoglutarate:oxygen oxidoreductase, encoded by TP6G35690, TP5G00240, TP7G21270, TP7G23440, TP1G33360, TP2G25360, TP6G13510, TP6G14060
3. gibberellin A24 + dioxygen + 2-oxoglutarate => H+ + gibberellin A9 + 2 CO2 + succinate (EC 1.14.11; RXN1F-164)
   enzyme: (gibberellin-24), 2-oxoglutarate:oxygen oxidoreductase, encoded by TP6G35690, TP5G00240, TP7G21270, TP7G21640, TP7G23440, TP7G23960, TP1G33360, TP2G03560, TP2G03590, TP2G25360, TP3G00680, TP3G01340, TP6G13510, TP6G14060
4. gibberellin A9 + 2-oxoglutarate + dioxygen => gibberellin A4 + succinate + CO2 (EC 1.14.11; RXN1F-165)
   no enzyme is linked to this step in the database
5. gibberellin A24 + 2-oxoglutarate + dioxygen => H+ + gibberellin A25 + CO2 + succinate (EC 1.14.11; RXN1F-99)
   no enzyme is linked to this step in the database
   follows step 2
6. gibberellin A25 + 2-oxoglutarate + dioxygen => gibberellin A13 + succinate + CO2 (EC 1.14.11; RXN-6541)
   no enzyme is linked to this step in the database
7. gibberellin A24 + 2-oxoglutarate + dioxygen => gibberellin A36 + succinate + CO2 (EC 1.14.11; RXN-6523)
   no enzyme is linked to this step in the database
   follows step 2

Genes (14): TP6G35690, TP5G00240, TP7G21270, TP7G23440, TP1G33360, TP2G25360, TP6G13510, TP6G14060, TP7G21640, TP7G23960, TP2G03560, TP2G03590, TP3G00680, TP3G01340

Identifier: PWY-5070
Synonyms: gibberellin biosynthesis I (late C-3 hydroxylation); gibberellin biosynthesis I (late C-13 hydroxylation)
Pathway class: Gibberellin biosynthesis
Linked pathways: gibberellin A12 -> GA12 biosynthesis
Evidence in the reference record: experimental
References: PMID 5638147, 11986764, 15075394

Summary (from the reference record of this pathway):
General Information: At the time of this review, 136 fully characterized gibberellins (starting with GA1 [PMID 5638147]) have been identified in more than a hundred vascular plant species, seven bacteria and seven fungi [PMID 11986764]. Of these gibberellins only a few have biological activity. Many of the GAs identified early in the history of the discovery of these hormones are the ones which possess the highest biological activity. These include GA1, GA3, GA4, GA5, GA6 and GA7. GA1 is the most active GA for stem elongation in Zea mays and Pisum sativum, while GA4 is the most active GA in Cucurbitaceae and in Arabidopsis thaliana. GA3 (gibberellic acid), on the other hand, has been identified in more than 40 plants and is the major GA in the fungus Gibberella fujikuroi. GA3 is used commercially to promote seed germination, stem elongation and fruit growth. In Lolium, GA5 and GA6 have been shown to enhance flowering, whilst GA1 and GA4 enhanced stem elongation [PMID 12475622]. Gibberellins are diterpenes which, in higher plants, are synthesized in the plastids from glyceraldehyde-3-phosphate and pyruvate via the isopentenyl diphosphate (IPP). They all have either 19 or 20 carbon units grouped into either four or five ring systems (see C20 skeleton and C19 skeleton, respectively). The fifth ring is a lactone ring. GAs containing a tetracyclic ent-gibberellane structure (C20 skeleton) are called C20-GAs, whereas GAs containing a pentacyclic 20-nor-ent-gibberellane structure (C19 skeleton) are called C19-GAs. C20-GAs do not usually have biological activity but can be metabolized to active C19-GAs (note that not all C19-GAs are bioactive). Gibberellins are believed to be synthesized in young tissues of the shoot and also the developing seed. It is uncertain whether young root tissues also produce gibberellins. There is also some evidence that leaves may be the source of some biosynthesis. Active gibberellins show many physiological effects, each depending on the type of gibberellin present as well as the species of plant. Some of the physiological processes stimulated by gibberellins are: i) stimulation of stem elongation by stimulating cell division and elongation, ii) stimulation of bolting/flowering in response to long days, iii) interruption of seed dormancy in plants requiring stratification or light to induce germination, iv) stimulation of enzyme production (α-amylases) in germinating cereal grains for mobilization of seed reserves, v) induction of maleness in dioecious flowers (sex expression), vi) parthenocarpic (seedless) fruit development, and vii) delay of senescence in leaves and citrus fruits. Certain commercial chemicals which are used to stunt growth do so in part because they block the synthesis of gibberellins. Some of these chemicals are phosphon D, amo-1618, cycocel, ancymidol and paclobutrazol (more inhibitors of GA biosynthesis can be found in ). During active growth, the plant will maintain giberellin homeostasis by metabolizing most gibberellins by rapid hydroxylation to inactive conjugates. Active gibberellin A3 is degraded much slower which helps to explain the symptoms observed in the disease bakanae caused by the rice pathogen Gibberella fujikuroi. This pathogen produces large amounts of GA3 which it secretes. Inactive conjugates might be stored or translocated via the phloem and xylem before their release (activation) at the proper time and in the proper tissue. This Pathways: GA12, the first true gibberellin is synthesized in plastids (see GA12 biosynthesis). It is then further oxidized in the cytosol to a wide range of gibberellins. Depending on the sequence of hydroxylation at the 3β- and 13-positions, parallel pathways branch from GA12 to the C19-GAs, the number and prevalence of these branch pathways varying from species to species. The presence of the non 3, 13-hydroxylation branch pathway (also known as late 3, 13-hydroxylation), a pathway originating from GA12 and leading to the hydroxylated C19 GA4 has been demonstrated in many species including rice, wheat and Arabidopsis thaliana [PMID 15075394, 16160850, 2236013]. Enzymes: The reactions of this pathway are catalyzed by 2-oxoglutarate-dependent dioxygenases. The first enzyme, gibberellin 20-oxidase, catalyzes the removal of C-20, thereby forming the C19-skeleton in GA4. This enzyme performs the sequential oxidation of C-20 to the alcohol and aldehyde, followed by the removal of the C atom through formation of the 4, 10-lactone ring. The alcohol intermediate (GA15) must be in its open lactone form (free alcohol) to be catalyzed by the enzyme. It is however extracted from plants in its closed δ-lactone form (gibberellin A15 (closed lactone form)) which is no longer oxidized by GA20-oxidases. Although it is not certain whether this form occurs naturally in planta or is an artifact of the extraction procedure, it is interesting to note that spinach cell-free extracts contain an enzyme able to catalyze the conversion of the δ-lactone form to its free alcohol form. Additional oxidation reactions leading to the formation of growth-active GAs such as GA4 are performed by gibberellin 3-oxidases which, depending on the species, are varyingly regiospecific.
